A KEGG organism pathway
Organism: Empidonax traillii (willow flycatcher) (Eukaryotes > Animals > Birds > Passeriformes)
Projected from a reference pathway through KEGG orthologs, so not all of it need apply to this organism.

[Reaction sequence 1]
1. Lactosylceramide => Lc3Cer. UDP-N-acetyl-D-glucosamine + Lactosylceramide <=> UDP + Lc3Cer (R05971, EC 2.4.1.206). Catalysed by beta-1,3-N-acetylglucosaminyltransferase 5: B3GNT5 (114059482).
2. Lc3Cer => Lc4Cer. UDP-D-galactose + Lc3Cer <=> UDP + Lc4Cer (R06006, EC 2.4.1.86). Catalysed by beta-1,3-galactosyltransferase 5: B3GALT5 (114071337); beta-1,3-galactosyltransferase 1: B3GALT1 (114073747); beta-1,3-galactosyltransferase 2: B3GALT2 (114065372).

[Further reactions]
  Lc3Cer => Paragloboside. UDP-D-galactose + Lc3Cer <=> UDP + Paragloboside (R05977, EC 2.4.1.275, 2.4.1.-). Catalysed by beta-1,4-galactosyltransferase 1: B4GALT1 (114057877); beta-1,4-galactosyltransferase 2: B4GALT2 (114061818); beta-1,4-galactosyltransferase 3: 114055095, B4GALT3 (114072102); beta-1,4-galactosyltransferase 4: B4GALT4 (114055096).
  Lc4Cer => 3'-isoLM1. CMP-N-acetylneuraminate + Lc4Cer <=> CMP + 3'-isoLM1 (R06153, EC 2.4.3.6). Catalysed by N-acetyllactosaminide alpha-2,3-sialyltransferase (sialyltransferase 6): ST3GAL3 (114061767); beta-galactoside alpha-2,3-sialyltransferase (sialyltransferase 4C): ST3GAL4 (114064616).
  Paragloboside => nLc5Cer. UDP-N-acetyl-D-glucosamine + Paragloboside <=> UDP + nLc5Cer (R05975, EC 2.4.1.149). Catalysed by N-acetyllactosaminide beta-1,3-N-acetylglucosaminyltransferase: B3GNT2 (114067254); beta-1,3-N-acetylglucosaminyltransferase 4: B3GNT4 (114054988).
  nLc5Cer => nLc6Cer. UDP-D-galactose + nLc5Cer <=> UDP + nLc6Cer (R06033, EC 2.4.1.-). Catalysed by beta-1,4-galactosyltransferase 1: B4GALT1; beta-1,4-galactosyltransferase 3: 114055095, B4GALT3; beta-1,4-galactosyltransferase 4: B4GALT4.
  nLc6Cer => nLc7Cer. UDP-N-acetyl-D-glucosamine + nLc6Cer <=> UDP + nLc7Cer (R05974, EC 2.4.1.149). Catalysed by N-acetyllactosaminide beta-1,3-N-acetylglucosaminyltransferase: B3GNT2.
  VI2Fuc-nLc6 => (Gal)3 (Glc)1 (GlcNAc)2 (LFuc)2 (Cer)1. GDP-L-fucose + VI2Fuc-nLc6 <=> GDP + G00081 (R06076, EC 2.4.1.152). Catalysed by 4-galactosyl-N-acetylglucosaminide 3-alpha-L-fucosyltransferase: FUT9 (114062084); galactoside alpha-1,3-fucosyltransferase 4: FUT4 (114057258).
  (Gal)3 (Glc)1 (GlcNAc)2 (LFuc)2 (Cer)1 => Trifucosyl Lewis y. GDP-L-fucose + G00081 <=> GDP + Trifucosyl Lewis y (R06227, EC 2.4.1.152, 2.4.1.-). Catalysed by 4-galactosyl-N-acetylglucosaminide 3-alpha-L-fucosyltransferase: FUT9; galactoside alpha-1,3-fucosyltransferase 4: FUT4.
  nLc6Cer => VI3NeuAc-nLc6Cer. CMP-N-acetylneuraminate + nLc6Cer <=> CMP + VI3NeuAc-nLc6Cer (R06037, EC 2.4.3.6). Catalysed by N-acetyllactosaminide alpha-2,3-sialyltransferase (sialyltransferase 10): ST3GAL6 (114068360).
  nLc6Cer => V3Fuc-nLc6Cer. GDP-L-fucose + nLc6Cer <=> GDP + V3Fuc-nLc6Cer (R06038, EC 2.4.1.152, 2.4.1.-). Catalysed by 4-galactosyl-N-acetylglucosaminide 3-alpha-L-fucosyltransferase: FUT9; galactoside alpha-1,3-fucosyltransferase 4: FUT4.
  V3Fuc-nLc6Cer => V3Fuc,III3Fuc-nLc6Cer. GDP-L-fucose + V3Fuc-nLc6Cer <=> GDP + V3Fuc,III3Fuc-nLc6Cer (R06221, EC 2.4.1.152, 2.4.1.-). Catalysed by 4-galactosyl-N-acetylglucosaminide 3-alpha-L-fucosyltransferase: FUT9; galactoside alpha-1,3-fucosyltransferase 4: FUT4.
  nLc6Cer => III3Fuc-nLc6Cer. GDP-L-fucose + nLc6Cer <=> GDP + III3Fuc-nLc6Cer (R06230, EC 2.4.1.152, 2.4.1.-). Catalysed by 4-galactosyl-N-acetylglucosaminide 3-alpha-L-fucosyltransferase: FUT9; galactoside alpha-1,3-fucosyltransferase 4: FUT4.
  IV2Fuc-nLc4Cer => III3,IV2Fuc-nLc4Cer. GDP-L-fucose + IV2Fuc-nLc4Cer <=> GDP + III3,IV2Fuc-nLc4Cer (R06095, EC 2.4.1.152, 2.4.1.-). Catalysed by 4-galactosyl-N-acetylglucosaminide 3-alpha-L-fucosyltransferase: FUT9; galactoside alpha-1,3-fucosyltransferase 4: FUT4.
  Paragloboside => III3Fuc-nLc4Cer. GDP-L-fucose + Paragloboside <=> GDP + III3Fuc-nLc4Cer (R06025, EC 2.4.1.152, 2.4.1.-). Catalysed by 4-galactosyl-N-acetylglucosaminide 3-alpha-L-fucosyltransferase: FUT9; galactoside alpha-1,3-fucosyltransferase 4: FUT4.
  Paragloboside => Sialyl-3-paragloboside. CMP-N-acetylneuraminate + Paragloboside <=> CMP + Sialyl-3-paragloboside (R06026, EC 2.4.3.6). Catalysed by N-acetyllactosaminide alpha-2,3-sialyltransferase (sialyltransferase 10): ST3GAL6.
  Sialyl-3-paragloboside => 3',8'-LD1. CMP-N-acetylneuraminate + Sialyl-3-paragloboside <=> CMP + 3',8'-LD1 (R06032, EC 2.4.3.8). Catalysed by alpha-N-acetylneuraminate alpha-2,8-sialyltransferase (sialyltransferase 8A): ST8SIA1 (114069418).
  Sialyl-3-paragloboside => IV3NeuAc,III3Fuc-nLc4Cer. GDP-L-fucose + Sialyl-3-paragloboside <=> GDP + IV3NeuAc,III3Fuc-nLc4Cer (R06075, EC 2.4.1.-). Catalysed by galactoside alpha-1,3-fucosyltransferase 4: FUT4; galactoside alpha-1,3-fucosyltransferase 7: FUT7 (114064147).
  Paragloboside => IV4Gala-nLc4-Cer. UDP-D-galactose + Paragloboside <=> UDP + IV4Gala-nLc4-Cer (R11375, EC 2.4.1.228). Catalysed by lactosylceramide 4-alpha-galactosyltransferase: A4GALT (114068557).
  Paragloboside => PX2. UDP-N-acetyl-D-galactosamine + Paragloboside <=> UDP + PX2 (R11378, EC 2.4.1.79). Catalysed by galactosylgalactosylglucosylceramide beta-D-acetylgalactosaminyltransferase: B3GALNT1 (114062933).
  nLc8Cer => (Gal)4 (Glc)1 (GlcNAc)3 (LFuc)1 (Cer)1. GDP-L-fucose + nLc8Cer <=> GDP + G00084 (R06039, EC 2.4.1.152, 2.4.1.-). Catalysed by 4-galactosyl-N-acetylglucosaminide 3-alpha-L-fucosyltransferase: FUT9; galactoside alpha-1,3-fucosyltransferase 4: FUT4.
  (Gal)4 (Glc)1 (GlcNAc)3 (LFuc)1 (Cer)1 => (Gal)4 (Glc)1 (GlcNAc)3 (LFuc)2 (Cer)1. GDP-L-fucose + G00084 <=> GDP + G00085 (R06222, EC 2.4.1.152, 2.4.1.-). Catalysed by 4-galactosyl-N-acetylglucosaminide 3-alpha-L-fucosyltransferase: FUT9; galactoside alpha-1,3-fucosyltransferase 4: FUT4.
  (Gal)4 (Glc)1 (GlcNAc)3 (LFuc)2 (Cer)1 => (Gal)4 (Glc)1 (GlcNAc)3 (LFuc)3 (Cer)1. GDP-L-fucose + G00085 <=> GDP + G00086 (R06224, EC 2.4.1.152, 2.4.1.-). Catalysed by 4-galactosyl-N-acetylglucosaminide 3-alpha-L-fucosyltransferase: FUT9; galactoside alpha-1,3-fucosyltransferase 4: FUT4.

Name of this pathway: Glycosphingolipid biosynthesis - lacto and neolacto series - Empidonax traillii (willow flycatcher)
KEGG pathway etl00601
Class: Metabolism > Glycan biosynthesis and metabolism

[Modules complete in this genome]
  Glycosphingolipid biosynthesis, lacto-series, LacCer => Lc4Cer (M00070)
  Glycosphingolipid biosynthesis, neolacto-series, LacCer => nLc4Cer (M00071)
